Galactose metabolism - Toxoplasma gondii
KEGG pathway tgo00052
Organism: Toxoplasma gondii (Eukaryotes > Protists > Alveolates > Apicomplexans)
Genes are placed on KEGG's reference pathway by orthology. The organism may not use every step.
Class: Metabolism > Carbohydrate metabolism

[Reactions]
  UDP-alpha-D-galactose <=> UDP-glucose. UDP-glucose <=> UDP-alpha-D-galactose (R00291, EC 5.1.3.2). Catalysed by UDP-glucose 4-epimerase: TGME49_225880 (7897418).
  alpha-D-Galactose 1-phosphate <=> UDP-alpha-D-galactose. UTP + alpha-D-Galactose 1-phosphate <=> Diphosphate + UDP-alpha-D-galactose (R00502, EC 2.7.7.64). Catalysed by UDP-sugar pyrophosphorylase: TGME49_218200 (7901564).
  alpha-D-Glucose <=> alpha-D-Glucose 6-phosphate. ATP + alpha-D-Glucose <=> ADP + alpha-D-Glucose 6-phosphate (R01786, EC 2.7.1.1). Catalysed by hexokinase: TGME49_265450 (7893817).
  D-Glucose 1-phosphate <=> UDP-glucose. UTP + D-Glucose 1-phosphate <=> Diphosphate + UDP-glucose (R00289, EC 2.7.7.64). Catalysed by UDP-sugar pyrophosphorylase: TGME49_218200.
  D-Glucose 1-phosphate <=> alpha-D-Glucose 6-phosphate (R00959, EC 5.4.2.2). Catalysed by phosphoglucomutase: GPM1 (7898150), GPM2 (7901217).

[Compounds on the reference map, across all species]
UDP-glucose; D-Glucose; UDP-alpha-D-galactose; D-Fructose 6-phosphate; Sucrose; D-Fructose; D-Glucose 1-phosphate; Glycerone phosphate; Glycerol; D-Glyceraldehyde 3-phosphate; D-Galactose; myo-Inositol; D-Mannose; Lactose; alpha-D-Glucose; alpha-D-Galactose 1-phosphate; Raffinose; D-Glyceraldehyde; alpha-D-Glucose 6-phosphate; D-Sorbitol; D-Tagatose; D-Galactonate; alpha-D-Galactose; D-Tagatose 6-phosphate; D-Galactose 6-phosphate; N-Acetyl-D-galactosamine; 2-Dehydro-3-deoxy-D-galactonate; alpha-D-Galactosyl-(1->3)-1D-myo-inositol; 2-Dehydro-3-deoxy-6-phospho-D-galactonate; Stachyose; Galactitol; D-Galactosamine; D-Galactono-1,5-lactone; D-Galactono-1,4-lactone; UDP-alpha-D-galactofuranose; D-Tagatose 1,6-bisphosphate; Lactose 6'-phosphate; Melibiitol; Epimelibiose; 3-beta-D-Galactosyl-sn-glycerol; Melibiose; D-Gal alpha 1->6D-Gal alpha 1->6D-Glucose; Galactan; Galactitol 1-phosphate; N-Acetyl-D-galactosamine 6-phosphate; D-Galactosamine 6-phosphate

[Related pathways]
  Glycolysis / Gluconeogenesis; Pentose phosphate pathway; Pentose and glucuronate interconversions; Fructose and mannose metabolism; Amino sugar and nucleotide sugar metabolism
